A KEGG organism pathway
Organism: Bradyrhizobium quebecense (Prokaryotes > Bacteria > Alphaproteobacteria > Bradyrhizobium)
Derived from the reference map by orthology, which does not show that the pathway is active here.

## Genes
J4P68_0008900: glycosyl hydrolase-related protein [K01191; EC 3.2.1.24]

Name of this pathway: Other glycan degradation - Bradyrhizobium quebecense
KEGG pathway bqb00511
Class: Metabolism > Glycan biosynthesis and metabolism
